Organism: Selaginella moellendorffii
Source: MapMan bin assignment (PLAZA 5.0)

Large subunit alpha (2):
SMO203G0076, SMO353G0315

Large subunit beta (1):
SMO298G0016

Medium subunit mu (1):
SMO146G0287

Small subunit sigma (1):
SMO339G0048

MapMan bin: Vesicle trafficking > post-Golgi trafficking > clathrin coated vesicle (CCV) machinery > AP-2 cargo adaptor complex
Identifier: 22.3.1.3
Parent bin: Vesicle trafficking > post-Golgi trafficking > clathrin coated vesicle (CCV) machinery
Child terms with annotated genes: Vesicle trafficking > post-Golgi trafficking > clathrin coated vesicle (CCV) machinery > AP-2 cargo adaptor complex > large subunit alpha (AP2A) (2); Vesicle trafficking > post-Golgi trafficking > clathrin coated vesicle (CCV) machinery > AP-2 cargo adaptor complex > large subunit beta (AP1/2B) (1); Vesicle trafficking > post-Golgi trafficking > clathrin coated vesicle (CCV) machinery > AP-2 cargo adaptor complex > medium subunit mu (AP2M) (1); Vesicle trafficking > post-Golgi trafficking > clathrin coated vesicle (CCV) machinery > AP-2 cargo adaptor complex > small subunit sigma (AP2S) (1)
